Trehalose biosynthesis in Celerinatantimonas diazotrophica

Class: Glycan biosynthesis. Proteins placed by automatic annotation (unreviewed entries).

Member: trehalose-phosphatase (EC 3.1.3.12). Genes: EV690_3563 (A0A4R1J800)
  alpha,alpha-trehalose 6-phosphate + H2O = alpha,alpha-trehalose + phosphate [RHEA:23420]
